A KEGG organism pathway
Organism: Gordonia mangrovi (Prokaryotes > Bacteria > Actinomycetota > Gordonia)
Genes are placed on KEGG's reference pathway by orthology. The organism may not use every step.

Reactions:
  Cholesterol => Cholest-4-en-3-one. Cholesterol + Oxygen <=> Cholest-4-en-3-one + Hydrogen peroxide (R01459, EC 1.1.3.6). Catalysed by cholesterol oxidase: NWF22_22090.
  Cholest-4-en-3-one => Delta4-Dafachronic acid. Cholest-4-en-3-one + 6 Reduced ferredoxin + 6 H+ + 3 Oxygen <=> Delta4-Dafachronic acid + 6 Oxidized ferredoxin + 4 H2O (R11357, EC 1.14.15.29). Catalysed by cholest-4-en-3-one 26-monooxygenase: NWF22_06365, NWF22_06385.
  Androstenedione => Androsta-1,4-diene-3,17-dione. Androstenedione + Acceptor <=> Androsta-1,4-diene-3,17-dione + Reduced acceptor (R09884, EC 1.3.99.4). Catalysed by 3-oxosteroid 1-dehydrogenase: NWF22_15340, NWF22_15625.
  Androsta-1,4-diene-3,17-dione => 9alpha-Hydroxyandrosta-1,4-diene-3,17-dione. Androsta-1,4-diene-3,17-dione + 2 Reduced ferredoxin + 2 H+ + Oxygen <=> 9alpha-Hydroxyandrosta-1,4-diene-3,17-dione + 2 Oxidized ferredoxin + H2O (R09860, EC 1.14.15.30). Catalysed by 3-ketosteroid 9alpha-monooxygenase subunit A: NWF22_15750; 3-ketosteroid 9alpha-monooxygenase subunit B: NWF22_03565, NWF22_14805.
  3-Hydroxy-9,10-secoandrosta-1,3,5(10)-triene-9,17-dione => 3,4-Dihydroxy-9,10-secoandrosta-1,3,5(10)-triene-9,17-dione. 3-Hydroxy-9,10-secoandrosta-1,3,5(10)-triene-9,17-dione + Reduced FMN + Oxygen <=> 3,4-Dihydroxy-9,10-secoandrosta-1,3,5(10)-triene-9,17-dione + FMN + H2O (R09819, EC 1.14.14.12). Catalysed by 3-hydroxy-9,10-secoandrosta-1,3,5(10)-triene-9,17-dione monooxygenase: NWF22_15535, NWF22_15755; 3-hydroxy-9,10-secoandrosta-1,3,5(10)-triene-9,17-dione monooxygenase reductase component: NWF22_15765.
  3,4-Dihydroxy-9,10-secoandrosta-1,3,5(10)-triene-9,17-dione => 3-Hydroxy-5,9,17-trioxo-4,5:9,10-disecoandrosta-1(10),2-dien-4-oate. 3,4-Dihydroxy-9,10-secoandrosta-1,3,5(10)-triene-9,17-dione + Oxygen <=> 3-Hydroxy-5,9,17-trioxo-4,5:9,10-disecoandrosta-1(10),2-dien-4-oate (R04597, EC 1.13.11.25). Catalysed by 3,4-dihydroxy-9,10-secoandrosta-1,3,5(10)-triene-9,17-dione 4,5-dioxygenase: NWF22_15760.
  3-Hydroxy-5,9,17-trioxo-4,5:9,10-disecoandrosta-1(10),2-dien-4-oate => 3-[(3aS,4S,7aS)-7a-Methyl-1,5-dioxo-octahydro-1H-inden-4-yl]propanoate. 3-Hydroxy-5,9,17-trioxo-4,5:9,10-disecoandrosta-1(10),2-dien-4-oate + H2O <=> 3-[(3aS,4S,7aS)-7a-Methyl-1,5-dioxo-octahydro-1H-inden-4-yl]propanoate + (2Z,4Z)-2-Hydroxyhexa-2,4-dienoate (R09883, EC 3.7.1.17). Catalysed by 4,5:9,10-diseco-3-hydroxy-5,9,17-trioxoandrosta-1(10),2-diene-4-oate hydrolase: NWF22_15540.
  3-[(3aS,4S,7aS)-7a-Methyl-1,5-dioxo-octahydro-1H-inden-4-yl]propanoate => 3-[(3aS,4S,7aS)-7a-Methyl-1,5-dioxo-octahydro-1H-inden-4-yl]propanoyl-CoA. ATP + 3-[(3aS,4S,7aS)-7a-Methyl-1,5-dioxo-octahydro-1H-inden-4-yl]propanoate + CoA <=> AMP + Diphosphate + 3-[(3aS,4S,7aS)-7a-Methyl-1,5-dioxo-octahydro-1H-inden-4-yl]propanoyl-CoA (R10769, EC 6.2.1.41). Catalysed by HIP---CoA ligase: NWF22_06475.
  3-[(3aS,4S,7aS)-7a-Methyl-1,5-dioxo-octahydro-1H-inden-4-yl]propanoyl-CoA <=> 3-[(3aS,4S,5R,7aS)-5-Hydroxy-7a-methyl-1-oxooctahydro-1H-inden-4-yl]propanoyl-CoA (R13475, EC 1.1.-.-). Catalysed by hydroxylacyl dehydrogenase: NWF22_06465.
  3-[(3aS,4S,5R,7aS)-5-Hydroxy-7a-methyl-1-oxooctahydro-1H-inden-4-yl]propanoyl-CoA => (2E)-3-[(3aS,4S,5R,7aS)-5-Hydroxy-7a-methyl-1-oxooctahydro-1H-inden-4-yl]prop-2-enoyl-CoA. 3-[(3aS,4S,5R,7aS)-5-Hydroxy-7a-methyl-1-oxooctahydro-1H-inden-4-yl]propanoyl-CoA + Acceptor <=> (2E)-3-[(3aS,4S,5R,7aS)-5-Hydroxy-7a-methyl-1-oxooctahydro-1H-inden-4-yl]prop-2-enoyl-CoA + Reduced acceptor (R13476, EC 1.3.99.-). Catalysed by 5OH-HIP-CoA dehydrogenase: NWF22_15825; 5OH-HIP-CoA dehydrogenase: NWF22_06470.
  (2E)-3-[(3aS,4S,5R,7aS)-5-Hydroxy-7a-methyl-1-oxooctahydro-1H-inden-4-yl]prop-2-enoyl-CoA => 3-[(3aS,4S,5R,7aS)-5-Hydroxy-7a-methyl-1-oxooctahydro-1H-inden-4-yl]-3-hydroxypropanoyl-CoA. (2E)-3-[(3aS,4S,5R,7aS)-5-Hydroxy-7a-methyl-1-oxooctahydro-1H-inden-4-yl]prop-2-enoyl-CoA + H2O <=> 3-[(3aS,4S,5R,7aS)-5-Hydroxy-7a-methyl-1-oxooctahydro-1H-inden-4-yl]-3-hydroxypropanoyl-CoA (R13477, EC 4.2.1.-). Catalysed by enoyl-CoA hydratase: NWF22_13920, NWF22_14670.
  3-[(3aS,4S,5R,7aS)-5-Hydroxy-7a-methyl-1-oxooctahydro-1H-inden-4-yl]-3-hydroxypropanoyl-CoA <=> 3-[(3aS,4S,5R,7aS)-5-Hydroxy-7a-methyl-1-oxooctahydro-1H-inden-4-yl]-3-oxopropanoyl-CoA (R13478). Catalysed by 3-hydroxyl acyl-CoA dehydrogenase: NWF22_06415, NWF22_14745.
  3-[(3aS,4S,5R,7aS)-5-Hydroxy-7a-methyl-1-oxooctahydro-1H-inden-4-yl]-3-oxopropanoyl-CoA => Acetyl-CoA + (3aS,4S,5R,7aS)-5-Hydroxy-7a-methyl-1-oxooctahydro-1H-indene-4-carboxyl-CoA. 3-[(3aS,4S,5R,7aS)-5-Hydroxy-7a-methyl-1-oxooctahydro-1H-inden-4-yl]-3-oxopropanoyl-CoA + CoA <=> (3aS,4S,5R,7aS)-5-Hydroxy-7a-methyl-1-oxooctahydro-1H-indene-4-carboxyl-CoA + Acetyl-CoA (R13479, EC 2.3.1.16). Catalysed by acetyl-CoA acyltransferase: NWF22_06370, NWF22_06460, NWF22_08880, NWF22_12180, NWF22_14680, NWF22_15405, NWF22_15425, NWF22_16110, NWF22_16455.
  (3aS,4S,5R,7aS)-5-Hydroxy-7a-methyl-1-oxooctahydro-1H-indene-4-carboxyl-CoA <=> (7aS)-7a-Methyl-1,5-dioxo-2,3,5,6,7,7a-hexahydro-1H-indene-4-carboxyl-CoA (R13480). Catalysed by hydroxylacyl dehydrogenase: NWF22_06465; acyl-CoA dehydrogenase: NWF22_06440.
  (7aS)-7a-Methyl-1,5-dioxo-2,3,5,6,7,7a-hexahydro-1H-indene-4-carboxyl-CoA => (3R)-2-(2-carboxyethyl)-3-methyl-6-oxocyclohex-1-ene-1-carboxyl-CoA. (7aS)-7a-Methyl-1,5-dioxo-2,3,5,6,7,7a-hexahydro-1H-indene-4-carboxyl-CoA + H2O <=> (3R)-2-(2-carboxyethyl)-3-methyl-6-oxocyclohex-1-ene-1-carboxyl-CoA (R13481, EC 4.1.-.-). Catalysed by HIEC-CoA hydrolase: NWF22_06425.
  (3R)-2-(2-carboxyethyl)-3-methyl-6-oxocyclohex-1-ene-1-carboxyl-CoA => 9-Carboxy-6-methyl-3,7-dioxononanoyl-CoA. (3R)-2-(2-carboxyethyl)-3-methyl-6-oxocyclohex-1-ene-1-carboxyl-CoA + H2O <=> 9-Carboxy-6-methyl-3,7-dioxononanoyl-CoA (R13482, EC 4.1.-.-). Catalysed by COCHEA-CoA hydrolase alpha subunit: NWF22_06430; COCHEA-CoA hydrolase beta subunit: NWF22_06435.
  9-Carboxy-6-methyl-3,7-dioxononanoyl-CoA => Acetyl-CoA + 7-Carboxy-4-methyl-5-oxoheptanoyl-CoA. 9-Carboxy-6-methyl-3,7-dioxononanoyl-CoA + CoA <=> 7-Carboxy-4-methyl-5-oxoheptanoyl-CoA + Acetyl-CoA (R13483, EC 2.3.1.16). Catalysed by acetyl-CoA acyltransferase: NWF22_06370, NWF22_06460, NWF22_08880, NWF22_12180, NWF22_14680, NWF22_15405, NWF22_15425, NWF22_16110, NWF22_16455.
  7-Carboxy-4-methyl-5-oxoheptanoyl-CoA => (2E)-7-Carboxy-4-methyl-5-oxohept-2-enoyl-CoA. 7-Carboxy-4-methyl-5-oxoheptanoyl-CoA + Acceptor <=> (2E)-7-Carboxy-4-methyl-5-oxohept-2-enoyl-CoA + Reduced acceptor (R13484, EC 1.3.99.-). Catalysed by acyl-CoA dehydrogenase: NWF22_15835; acyl-CoA dehydrogenase: NWF22_15830.
  (2E)-7-Carboxy-4-methyl-5-oxohept-2-enoyl-CoA => 7-Carboxy-3-hydroxy-4-methyl-5-oxoheptanoyl-CoA. (2E)-7-Carboxy-4-methyl-5-oxohept-2-enoyl-CoA + H2O <=> 7-Carboxy-3-hydroxy-4-methyl-5-oxoheptanoyl-CoA (R13485, EC 4.2.1.-). Catalysed by enoyl-CoA hydratase: NWF22_14660, NWF22_15840.
  Delta4-Dafachronic acid => (25S)-3-Oxocholest-4-en-26-oyl-CoA. ATP + Delta4-Dafachronic acid + CoA <=> AMP + Diphosphate + (25S)-3-Oxocholest-4-en-26-oyl-CoA (R10770, EC 6.2.1.42). Catalysed by 3-oxocholest-4-en-26-oate---CoA ligase: NWF22_06295, NWF22_15315.
  (25S)-3-Oxocholest-4-en-26-oyl-CoA => 3-Oxocholest-4,24-dien-26-oyl-CoA. (25S)-3-Oxocholest-4-en-26-oyl-CoA + Acceptor <=> 3-Oxocholest-4,24-dien-26-oyl-CoA + Reduced acceptor (R13463, EC 1.3.99.-). Catalysed by 3-oxocholest-4-en-26-oyl-CoA dehydrogenase alpha subunit: NWF22_06270; 3-oxocholest-4-en-26-oyl-CoA dehydrogenase beta subunit: NWF22_06275.
  (25R)-3-Oxocholest-4-en-26-oate => (25R)-3-Oxocholest-4-en-26-oyl-CoA. (25R)-3-Oxocholest-4-en-26-oate + ATP + CoA <=> (25R)-3-Oxocholest-4-en-26-oyl-CoA + AMP + Diphosphate (R13461, EC 6.2.1.42). Catalysed by 3-oxocholest-4-en-26-oate---CoA ligase: NWF22_06295, NWF22_15315.
  (25R)-3-Oxocholest-4-en-26-oyl-CoA <=> (25S)-3-Oxocholest-4-en-26-oyl-CoA (R13462, EC 5.1.99.4). Catalysed by alpha-methylacyl-CoA racemase: NWF22_03530, NWF22_14790, NWF22_15420, NWF22_16485, NWF22_20935.
  5-Androstene-3,17-dione <=> Androstenedione (R09955, EC 5.3.3.1). Catalysed by steroid Delta-isomerase: NWF22_06360, NWF22_10355.
  3,24-Dioxocholest-4-en-26-oyl-CoA => Propanoyl-CoA + 3-Oxochol-4-en-24-oyl-CoA. 3,24-Dioxocholest-4-en-26-oyl-CoA + CoA <=> 3-Oxochol-4-en-24-oyl-CoA + Propanoyl-CoA (R13467, EC 2.3.1.16). Catalysed by acetyl-CoA acyltransferase: NWF22_06370, NWF22_06460, NWF22_08880, NWF22_12180, NWF22_14680, NWF22_15405, NWF22_15425, NWF22_16110, NWF22_16455.
  3-Oxochol-4-en-24-oyl-CoA => 3-Oxochol-4,22-dien-24-oyl-CoA. 3-Oxochol-4-en-24-oyl-CoA + Acceptor <=> 3-Oxochol-4,22-dien-24-oyl-CoA + Reduced acceptor (R13468, EC 1.3.99.-). Catalysed by 3-oxochol-4-en-24-oyl-CoA dehydrogenase: NWF22_15285.
  3-Oxochol-4,22-dien-24-oyl-CoA => (22S)-Hydroxy-3-oxochol-4-en-24-oyl-CoA. 3-Oxochol-4,22-dien-24-oyl-CoA + H2O <=> (22S)-Hydroxy-3-oxochol-4-en-24-oyl-CoA (R13469). Catalysed by 3-oxochol-4,22-dien-24-oyl-CoA hydratase (S-form): NWF22_15335.
  (22S)-Hydroxy-3-oxochol-4-en-24-oyl-CoA => 3,22-Dioxochol-4-en-24-oyl-CoA. (22S)-Hydroxy-3-oxochol-4-en-24-oyl-CoA + NAD+ <=> 3,22-Dioxochol-4-en-24-oyl-CoA + NADH + H+ (R13470, EC 1.1.1.-). Catalysed by (22S)-hydroxy-3-oxochol-4-en-24-oyl-CoA dehydrogenase: NWF22_06260.
  3,22-Dioxochol-4-en-24-oyl-CoA => Acetyl-CoA + 3-Oxopregnene-20-carboxyl-CoA. 3,22-Dioxochol-4-en-24-oyl-CoA + CoA <=> 3-Oxopregnene-20-carboxyl-CoA + Acetyl-CoA (R13471, EC 2.3.1.16). Catalysed by acetyl-CoA acyltransferase: NWF22_06370, NWF22_06460, NWF22_08880, NWF22_12180, NWF22_14680, NWF22_15405, NWF22_15425, NWF22_16110, NWF22_16455.
  3-Oxopregnene-20-carboxyl-CoA => 3-Oxo-4,17-pregnadiene-20-carboxyl-CoA. 3-Oxopregnene-20-carboxyl-CoA + Acceptor <=> 3-Oxo-4,17-pregnadiene-20-carboxyl-CoA + Reduced acceptor (R13472). Catalysed by 3-oxo-4-pregnene-20-carboxyl-CoA dehydrogenase alpha subunit: NWF22_15290; 3-oxo-4-pregnene-20-carboxyl-CoA dehydrogenase beta subunit: NWF22_15295.
  3-Oxo-4,17-pregnadiene-20-carboxyl-CoA => 17-Hydroxy-3-oxo-4-pregnene-20-carboxyl-CoA. 3-Oxo-4,17-pregnadiene-20-carboxyl-CoA + H2O <=> 17-Hydroxy-3-oxo-4-pregnene-20-carboxyl-CoA (R13473, EC 4.2.1.-). Catalysed by 3-oxo-4,17-pregnadiene-20-carboxyl-CoA hydratase alpha subunit: NWF22_15300; 3-oxo-4,17-pregnadiene-20-carboxyl-CoA hydratase beta subunit: NWF22_15305.
  17-Hydroxy-3-oxo-4-pregnene-20-carboxyl-CoA => Propanoyl-CoA + Androstenedione. 17-Hydroxy-3-oxo-4-pregnene-20-carboxyl-CoA <=> Androstenedione + Propanoyl-CoA (R13474, EC 4.1.3.-). Catalysed by 17-hydroxy-3-oxo-4-pregnene-20-carboxyl-CoA lyase: NWF22_15310.

Name of this pathway: Steroid degradation - Gordonia mangrovi
KEGG pathway gmg00984
Class: Metabolism > Xenobiotics biodegradation and metabolism
